N(7)-methylguanine-tRNA biosynthesis in Aedes aegypti

Class: tRNA modification. Proteins placed by automatic annotation (unreviewed entries).

Member: tRNA (guanine(46)-N(7))-methyltransferase (EC 2.1.1.33). Genes: 5571573 (A0A6I8TH96)
  guanosine(46) in tRNA + S-adenosyl-L-methionine = N(7)-methylguanosine(46) in tRNA + S-adenosyl-L-homocysteine [RHEA:42708]
Other members. Genes: 5565039 (A0A6I8TAP2)
